Protein export - Bradyrhizobium betae
KEGG pathway bbet03060
Organism: Bradyrhizobium betae (Prokaryotes > Bacteria > Alphaproteobacteria > Bradyrhizobium)
The steps and any description are KEGG's general ones. This genome's genes are matched to them by orthology.
Class: Genetic Information Processing > Folding, sorting and degradation

The protein export is the active transport of proteins from the cytoplasm to the exterior of the cell, or to the periplasmic compartment in Gram-negative bacteria. The sec dependent pathway is the general protein export system that transports newly synthesized proteins into or across the cell membrane. The translocation channel is formed from a conserved trimeric membrane protein complex, called the Sec61/SecY complex. The twin-arginine translocation (Tat) pathway is another protein transport system that transports folded proteins in bacteria, archaea, and chloroplasts. Many Tat systems comprise three functionally different membrane proteins, TatA, TatB, and TatC, but TatA and TatE seem to have overlapping functions, with TatA having by far the more important role.

Genes:
secY (F8237_29450): preprotein translocase subunit SecY [K03076]
secE (F8237_29265): preprotein translocase subunit SecE [K03073]
secG (F8237_31620): preprotein translocase subunit SecG [K03075]
F8237_27770: preprotein translocase subunit SecD [K03072]
secD (F8237_31945): protein translocase subunit SecD [K03072]
secF (F8237_31950): protein translocase subunit SecF [K03074]
yajC (F8237_31940): preprotein translocase subunit YajC [K03210]
yidC (F8237_12420): membrane protein insertase YidC [K03217]
secA (F8237_17300): preprotein translocase subunit SecA [K03070; EC 7.4.2.8]
secB (F8237_15410): protein-export chaperone SecB [K03071]
F8237_16180: signal recognition particle protein [K03106; EC 3.6.5.4]
ffs (F8237_12525): signal recognition particle sRNA small type [K01983]
ftsY (F8237_16220): signal recognition particle-docking protein FtsY [K03110]
F8237_31890: twin-arginine translocase TatA/TatE family subunit [K03116]
tatB (F8237_31895): twin-arginine translocase subunit TatB [K03117]
tatC (F8237_31900): twin-arginine translocase subunit TatC [K03118]
lepB (F8237_18850): signal peptidase I [K03100; EC 3.4.21.89]
lepB (F8237_28155): signal peptidase I [K03100; EC 3.4.21.89]
lepB (F8237_30550): signal peptidase I [K03100; EC 3.4.21.89]
F8237_10140: signal peptidase II [K03101; EC 3.4.23.36]
